L-lysine biosynthesis via AAA pathway in Ruegeria faecimaris

Class: Amino-acid biosynthesis. Proteins placed by automatic annotation (unreviewed entries).

Sub-pathway: L-lysine from L-alpha-aminoadipate (fungal route)
Step 3 of 3: saccharopine dehydrogenase (NAD(+), L-lysine-forming) (EC 1.5.1.7). Genes: SAMN06265380_11869 (A0A521FA15)
  L-saccharopine + NAD(+) + H2O = L-lysine + 2-oxoglutarate + NADH + H(+) [RHEA:12440]
